VAT1
Organism: Homo sapiens

Predicted complexes listed under this subunit:
- KCNA6, VAT1 [hu.MAP3]
- GMFG, GMFB, VAT1 [hu.MAP3]
- KCNA6, KCNA3, VAT1 [hu.MAP3]
- GMFG, GMFB, VAT1, FN3K [hu.MAP3]
- KCNA6, KCNA3, VAT1, DOLK [hu.MAP3]
- KCNA6, KCNA3, KCNA5, VAT1 [hu.MAP3]
- BCAT1, MORN5, PRXL2B, VAT1 [hu.MAP3]
- KCNA6, KCNA3, KCNA5, VAT1, DOLK [hu.MAP3]